A KEGG organism pathway
Organism: Salegentibacter sp. T436 (Prokaryotes > Bacteria > Bacteroidota > Salegentibacter)
The steps and any description are KEGG's general ones. This genome's genes are matched to them by orthology.
Only part of this genome's gene assignments is listed here.

[Reactions]
- Daidzin => Daidzein. Daidzin + H2O <=> Daidzein + beta-D-Glucose (R13051, EC 3.2.1.21). Catalysed by beta-glucosidase: AO058_00695, AO058_04545, AO058_07095.
- Genistin => Genistein. Genistin + H2O <=> Genistein + beta-D-Glucose (R13052, EC 3.2.1.21). Catalysed by beta-glucosidase: AO058_00695, AO058_04545, AO058_07095.
- Isoquercitrin => Quercetin. Isoquercitrin + H2O <=> Quercetin + beta-D-Glucose (R13065, EC 3.2.1.21). Catalysed by beta-glucosidase: AO058_00695, AO058_04545, AO058_07095.
- Naringenin 7-O-beta-D-glucoside => Naringenin. Naringenin 7-O-beta-D-glucoside + H2O <=> Naringenin + beta-D-Glucose (R13081, EC 3.2.1.21). Catalysed by beta-glucosidase: AO058_00695, AO058_04545, AO058_07095.

The pathway described above: Degradation of flavonoids - Salegentibacter sp. T436
KEGG pathway salt00946
Class: Metabolism > Biosynthesis of other secondary metabolites
